Nitrogen metabolism in Robbsia andropogonis ICMP2807
Subsystem of EMBL GEMs Robbsia andropogonis ICMP2807, a genome-scale metabolic model of Robbsia andropogonis ICMP2807. It holds 12 reactions and 8 genes.
The model file names no subsystems; reactions are grouped by the subsystem or pathway that their identifiers have in BiGG, VMH, KEGG or MetaCyc, so a group may be only a fragment of its pathway.

reaction | equation | compartment | EC | gene rule | PMID
Agmatine deaminase | Agmatine + H2O => H+ + Ammonium + N-Carbamoylputrescine | cytosol | 3.5.3.12 | - | -
N-carbamoylputrescine amidohydrolase | 2 H+ + 2 H2O + N-Carbamoylputrescine => Bicarbonate + Ammonium + Putrescine | cytosol | - | HWX86_RS08265 | -
Cyanate aminohydrolase | Cyanate + 3 H+ + Bicarbonate => 2 CO2 + Ammonium | cytosol | 4.2.1.104 | cynS | -
Allantoinase | Allantoin + H2O => Allantoate + H+ | cytosol | 3.5.2.5 | WP_096335609.1 | -
GLYCL 2 | CO2 + 5,10-Methylenetetrahydrofolate + NADH + Ammonium => Glycine + NAD+ + 5,6,7,8-Tetrahydrofolate | cytosol | 2.1.2.10 | gcvT | -
Carboxylic acid dissociation | CO2 + H2O <=> Carbonic acid | cytosol | - | HWX86_RS04345 | -
Nitrate reductase (Menaquinol-8) (periplasm) | Menaquinol 8 [cytosol] + Nitrate [periplasm] => Menaquinone 8 [cytosol] + H2O [periplasm] + Nitrite [periplasm] | several | 1.7.99.4 | - | -
Nitric oxide dioxygenase | NADH + 2 Nitric oxide + 2 O2 => H+ + NAD+ + 2 Nitrate | cytosol | 1.14.12.17 | hmpA | -
Ferredoxin-nitrate reductase | 2 H+ + Nitrate + 2 Reduced ferredoxin => H2O + Nitrite + 2 Oxidized ferredoxin | cytosol | 1.7.7.2 | WP_082103205.1 | -
Nitric oxide dioxygenase | NADPH + 2 Nitric oxide + 2 O2 => H+ + NADP+ + 2 Nitrate | cytosol | 1.14.12.17 | hmpA | -
Tyramine:oxygen oxidoreductase(deaminating)(flavin-containing) (periplasm) | H2O + O2 + Tyramine => 4-Hydroxyphenylacetaldehyde + Hydrogen peroxide + Ammonium | periplasm | 1.4.99.4 | - | -
Ureidoglycolate hydrolase | 2 H+ + H2O + (-)-Ureidoglycolate => CO2 + Glyoxylate + 2 Ammonium | cytosol | 3.5.3.19 | HWX86_RS24150 | -